NAD salvage pathway V (PNC V cycle)

Organism: Trifolium pratense
Source: RedcloverCyc enzyme list, placed on PMN pathways by enzyme name (computationally predicted pathway/genome database)

Reactions in order:
1. nicotinamide + H2O => ammonium + nicotinate (EC 3.5.1.19; NICOTINAMID-RXN)
   enzyme: nicotinamidase, encoded by TP57577_TGAC_V2_GENE8445, TP57577_TGAC_V2_GENE29240, TP57577_TGAC_V2_GENE1418, TP57577_TGAC_V2_GENE39404, TP57577_TGAC_V2_GENE2863, TP57577_TGAC_V2_GENE6073, TP57577_TGAC_V2_GENE29797, TP57577_TGAC_V2_GENE34521
   follows step 5
2. nicotinate + 5-phospho-α-D-ribose 1-diphosphate + ATP + H2O => β-nicotinate D-ribonucleotide + diphosphate + ADP + phosphate (EC 6.3.4.21; NICOTINATEPRIBOSYLTRANS-RXN)
   enzyme: nicotinate phosphoribosyltransferase, encoded by TP57577_TGAC_V2_GENE26868, TP57577_TGAC_V2_GENE19077
3. β-nicotinate D-ribonucleotide + ATP + H+ => nicotinate adenine dinucleotide + diphosphate (EC 2.7.7.18; NICONUCADENYLYLTRAN-RXN)
   enzyme: nicotinate-mononucleotide adenylyltransferase, encoded by TP57577_TGAC_V2_GENE8592
4. ATP + nicotinate adenine dinucleotide + L-glutamine + H2O => H+ + L-glutamate + AMP + diphosphate + NAD+ (EC 6.3.5.1; NAD-SYNTH-GLN-RXN)
   enzyme: NAD+ synthetase, glutamine dependent, encoded by TP57577_TGAC_V2_GENE18245, TP57577_TGAC_V2_GENE3413, TP57577_TGAC_V2_GENE3395
5. a [histone]-N6-acetyl-L-lysine + NAD+ + H2O => a [histone]-L-lysine + 2''-O-acetyl-ADP-ribose + nicotinamide (EC 2.3.1.286; RXN-15025)
   no enzyme is linked to this step in the database

Genes (14): TP57577_TGAC_V2_GENE8445, TP57577_TGAC_V2_GENE29240, TP57577_TGAC_V2_GENE1418, TP57577_TGAC_V2_GENE39404, TP57577_TGAC_V2_GENE2863, TP57577_TGAC_V2_GENE6073, TP57577_TGAC_V2_GENE29797, TP57577_TGAC_V2_GENE34521, TP57577_TGAC_V2_GENE26868, TP57577_TGAC_V2_GENE19077, TP57577_TGAC_V2_GENE8592, TP57577_TGAC_V2_GENE18245, TP57577_TGAC_V2_GENE3413, TP57577_TGAC_V2_GENE3395

Identifier: PWY3O-4107
Synonyms: Preiss-Handler pathway
Pathway class: NAD Biosynthesis
Linked pathways: β-nicotinate D-ribonucleotide -> NAD de novo biosynthesis II (from tryptophan) -> nicotinate riboside salvage pathway I; nicotinamide -> nicotinamide riboside salvage pathway II; NAD+ -> NAD salvage pathway IV (from nicotinamide riboside)
Evidence in the reference record: computational
References: PMID 11884393

Summary (from the reference record of this pathway):
Nicotinamide adenine dinucleotide (NAD) is an essential cofactor for cellular redox reactions and energy metabolism. NAD also has been shown to be an important substrate in a variety of biological processes, including transcriptional regulation, DNA repair, calcium-dependent signaling pathways, calorie-restriction-mediated life-span extension and age-associated diseases [PMID 12736687, 12648681]. NAD appears to affect these processes by regulating the Sir2p family of NAD-dependent deacetylases (Sirtuins) [PMID 12648681]. 

There are a number of pathways for NAD biosynthesis. In yeast and most other organisms, the two major pathways are de novo synthesis of NAD (the de novo pathway) and regeneration of NAD from its nicotinamide degradation products (the NAD salvage pathway) [PMID 12972620, 12648681]. NAD is synthesized de novo from tryptophan via kynurenine [PMID 12972620]. In this pathway tryptophan is converted to nicotinic acid mononucleotide (NAMN) in 6 enzymatic steps (catalyzed by Bna1-2p, and Bna4-7p) and one non-enzymatic step [PMID 12972620]. At NAMN the de novo pathway converges with the NAD salvage pathway and the last two steps to NAD are shared [PMID 12972620, 12648681]. In the yeast NAD salvage pathway, the vitamin precursors nicotinamide and nicotinic acid are converted to NAMN, the point of convergence with the de novo pathway [PMID 12648681]. The steps from nicotinic acid to NAD were elucidated by Preiss and Handler and are sometimes referred to as the Preiss-Handler pathway [PMID 13416279, 13563526]. Yeast can also import extracellular nicotinic acid into the cell by the permease Tna1p and then convert it into NAD via the Preiss-Handler pathway [PMID 12648681].

There are four additional pathways for synthesizing NAD in yeast: two salvage pathways from the vitamin precursor nicotinamide riboside (NR) and two salvage pathways from nicotinic acid riboside (NaR) [PMID 15137942, 17482543, 17914902]. Three of these salvage pathways converge first with the NAD salvage pathway and then with the de novo pathway, while the fourth, the NR salvage pathway I, is independent of both of these pathways. In the NR salvage pathway I, NR is phosphorylated to nicotinamide mononucleotide by the kinase Nrk1p, and then adenylated to NAD by Nma1p or Nma2p [PMID 15137942]. Bacteria such as Haemophilus influenza that lack the enzymes of the de novo and Preiss-Handler pathway can synthesize NAD from NR and nicotinamide mononucleotide as well [PMID 15137942]. Humans also appear to have this NR salvage pathway [PMID 15137942]. Yeast have a second NR salvage pathway (NR salvage pathway II) that is independent of Nrk1p; in NR salvage pathway II NR is split into a ribosyl product and nicotinamide, which is subsequently converted to NAD via enzymes of the NAD salvage pathway and de novo pathway [PMID 17482543]. The initial steps in the two NaR salvage pathways are similar to those of the NR salvage pathways and are catalyzed by the same enzymes; Nrk1p catalyzes the first step in the NR and NaR salvage pathways I and Urh1p and Pnp1p catalyze the first steps of the NR and NaR salvage pathways II [PMID 17914902].
